Organism: Marchantia polymorpha
Source: MapMan bin assignment (MapMan store resource 538)

Genes assigned to this bin (1):
- mapoly0133s0008

MapMan bin: External stimuli response > light > UV-A/blue light > phototropin-mediated photoperception > phototropin photoreceptor
Identifier: 26.1.2.2.1
Parent bin: External stimuli response > light > UV-A/blue light > phototropin-mediated photoperception
